# Nitrotoluene degradation - Acinetobacter sp. BHS4
KEGG pathway acie00633
Organism: Acinetobacter sp. BHS4 (Prokaryotes > Bacteria > other Gammaproteobacteria > Acinetobacter)
Genes are placed on KEGG's reference pathway by orthology. The organism may not use every step.
Class: Metabolism > Xenobiotics biodegradation and metabolism

[Reactions]
  Trinitrotoluene => 4-Hydroxylamino-2,6-dinitrotoluene. Trinitrotoluene + 2 NADPH + 2 H+ <=> 4-Hydroxylamino-2,6-dinitrotoluene + 2 NADP+ + H2O (R08014, EC 1.-.-.-). Catalysed by nitroreductase / dihydropteridine reductase: nfsB (KIP84_06775); N-ethylmaleimide reductase: KIP84_15720.
  Trinitrotoluene => 4-Hydroxylamino-2,6-dinitrotoluene. Trinitrotoluene + 2 NADH + 2 H+ <=> 4-Hydroxylamino-2,6-dinitrotoluene + 2 NAD+ + H2O (R08017, EC 1.-.-.-). Catalysed by nitroreductase / dihydropteridine reductase: nfsB; N-ethylmaleimide reductase: KIP84_15720.
  Trinitrotoluene => 2-Hydroxylamino-4,6-dinitrotoluene. Trinitrotoluene + 2 NADH + 2 H+ <=> 2-Hydroxylamino-4,6-dinitrotoluene + 2 NAD+ + H2O (R08042, EC 1.-.-.-). Catalysed by nitroreductase / dihydropteridine reductase: nfsB; N-ethylmaleimide reductase: KIP84_15720.
